# Methane metabolism - Archaeoglobus sulfaticallidus
KEGG pathway ast00680
Organism: Archaeoglobus sulfaticallidus (Prokaryotes > Archaea > Methanobacteriota > Archaeoglobus)
Projected from a reference pathway through KEGG orthologs, so not all of it need apply to this organism.
Class: Metabolism > Energy metabolism

Methane is metabolized principally by methanotrophs and methanogens in the global carbon cycle. Methanotrophs consume methane as the only source of carbon, while methanogens produce methane as a metabolic byproduct. Methylotrophs, which are microorganisms that can obtain energy for growth by oxidizing one-carbon compounds, such as methanol and methane, are situated between methanotrophs and methanogens. Methanogens can obtain energy for growth by converting a limited number of substrates to methane under anaerobic conditions. Three types of methanogenic pathways are known: CO2 to methane, methanol to methane, and acetate to methane. Methanogens use 2-mercaptoethanesulfonate (CoM; coenzyme M) as the terminal methyl carrier in methanogenesis and have four enzymes for CoM biosynthesis. Coenzyme B-Coenzyme M heterodisulfide reductase (Hdr), requiring for the final reaction steps of methanogenic pathway, is divided into two types: cytoplasmic HdrABC in most methanogens and membrane-bound HdrED in Methanosarcina species. In methanotrophs and methyltrophs methane is oxidized to form formaldehyde, which is at the diverging point for further oxidation to CO2 for energy source and assimilation for biosynthesis. There are three pathways that convert formaldehyde to C2 or C3 compounds: serine pathway, ribulose monophosphate pathway, and xylulose monophosphate pathway. The first two pathways are found in prokaryotes and the third is found in yeast. As a special case of methylotrophs, various amines can be used as carbon sources in trimethylamine metabolism.

F420 biosynthesis, archaea (module M00378, complete in this genome)
1) 5-Amino-6-(1-D-ribitylamino)uracil => 5-Amino-5-(4-hydroxybenzyl)-6-(D-ribitylimino)-5,6-dihydrouracil. 5-Amino-6-(1-D-ribitylamino)uracil + L-Tyrosine + S-Adenosyl-L-methionine <=> 5-Amino-5-(4-hydroxybenzyl)-6-(D-ribitylimino)-5,6-dihydrouracil + Iminoglycine + L-Methionine + 5'-Deoxyadenosine (R12161, EC 2.5.1.147). Catalysed by 5-amino-6-(D-ribitylamino)uracil---L-tyrosine 4-hydroxyphenyl transferase: Asulf_02117.
2) 5-Amino-5-(4-hydroxybenzyl)-6-(D-ribitylimino)-5,6-dihydrouracil => 7,8-Didemethyl-8-hydroxy-5-deazariboflavin. 5-Amino-5-(4-hydroxybenzyl)-6-(D-ribitylimino)-5,6-dihydrouracil + S-Adenosyl-L-methionine <=> 7,8-Didemethyl-8-hydroxy-5-deazariboflavin + Ammonia + L-Methionine + 5'-Deoxyadenosine (R12162, EC 4.3.1.32). Catalysed by 7,8-didemethyl-8-hydroxy-5-deazariboflavin synthase: Asulf_02116.
3) New starting compound: (2S)-2-Phospholactate => (2S)-Lactyl-2-diphospho-5'-guanosine. (2S)-2-Phospholactate + GTP <=> (2S)-Lactyl-2-diphospho-5'-guanosine + Diphosphate (R09397, EC 2.7.7.68). Catalysed by 2-phospho-L-lactate/phosphoenolpyruvate guanylyltransferase: Asulf_00245.
4) (2S)-Lactyl-2-diphospho-5'-guanosine + 7,8-Didemethyl-8-hydroxy-5-deazariboflavin => Coenzyme F420-0. 7,8-Didemethyl-8-hydroxy-5-deazariboflavin + (2S)-Lactyl-2-diphospho-5'-guanosine <=> Coenzyme F420-0 + GMP (R09398, EC 2.7.8.28). Catalysed by LPPG:FO 2-phospho-L-lactate transferase: Asulf_01226.
5) Coenzyme F420-0 => Coenzyme F420-1. Coenzyme F420-0 + GTP + L-Glutamate <=> Coenzyme F420-1 + GDP + Orthophosphate (R09399, EC 6.3.2.31). Catalysed by coenzyme F420-0:L-glutamate ligase / coenzyme F420-1:gamma-L-glutamate ligase: Asulf_01561.
6) Coenzyme F420-1 => Coenzyme F420. Coenzyme F420-1 + GTP + L-Glutamate <=> Coenzyme F420 + GDP + Orthophosphate (R09400, EC 6.3.2.34). Catalysed by coenzyme F420-0:L-glutamate ligase / coenzyme F420-1:gamma-L-glutamate ligase: Asulf_01561.

Acetyl-CoA pathway, CO2 => acetyl-CoA (module M00422, complete in this genome)
1) CO2 <=> CO. CO + H2O + 2 Oxidized ferredoxin <=> CO2 + 2 Reduced ferredoxin + 2 H+ (R07157, EC 1.2.7.4). Catalysed by anaerobic carbon-monoxide dehydrogenase, CODH/ACS complex subunit alpha: Asulf_02029; anaerobic carbon-monoxide dehydrogenase, CODH/ACS complex subunit epsilon: Asulf_02028; anaerobic carbon-monoxide dehydrogenase iron sulfur subunit: Asulf_00014; anaerobic carbon-monoxide dehydrogenase catalytic subunit: Asulf_01231.
2) CO => Acetyl-CoA. Acetyl-CoA + 5,6,7,8-Tetrahydromethanopterin <=> CoA + 5-Methyl-5,6,7,8-tetrahydromethanopterin + CO (R09096). Catalysed by acetyl-CoA decarbonylase/synthase, CODH/ACS complex subunit beta: Asulf_02027, Asulf_02202; acetyl-CoA decarbonylase/synthase, CODH/ACS complex subunit delta: Asulf_02025; acetyl-CoA decarbonylase/synthase, CODH/ACS complex subunit gamma: Asulf_02024. Alternatively: Acetyl-CoA + Tetrahydrosarcinapterin <=> CoA + 5-Methyl-H4SPT + CO (R10219). Catalysed by acetyl-CoA decarbonylase/synthase, CODH/ACS complex subunit beta: Asulf_02027, Asulf_02202; acetyl-CoA decarbonylase/synthase, CODH/ACS complex subunit delta: Asulf_02025; acetyl-CoA decarbonylase/synthase, CODH/ACS complex subunit gamma: Asulf_02024.

Methanogenesis, CO2 => methane (module M00567, partly present)
1) CO2 => Formylmethanofuran. Formylmethanofuran + 2 Oxidized ferredoxin + H2O <=> Methanofuran + 2 Reduced ferredoxin + CO2 + 2 H+ (R03015, EC 1.2.7.12). Catalysed by formylmethanofuran dehydrogenase subunit A: Asulf_01600; formylmethanofuran dehydrogenase subunit B: Asulf_00792, Asulf_01599; formylmethanofuran dehydrogenase subunit C: Asulf_01601; formylmethanofuran dehydrogenase subunit D: Asulf_01598, Asulf_00791; 4Fe-4S ferredoxin: Asulf_00330; 4Fe-4S ferredoxin: Asulf_00793.
2) Formylmethanofuran => 5-Formyl-5,6,7,8-tetrahydromethanopterin. Formylmethanofuran + 5,6,7,8-Tetrahydromethanopterin <=> Methanofuran + 5-Formyl-5,6,7,8-tetrahydromethanopterin (R03390, EC 2.3.1.101). Catalysed by formylmethanofuran--tetrahydromethanopterin N-formyltransferase: Asulf_00215, Asulf_00752.
3) 5-Formyl-5,6,7,8-tetrahydromethanopterin <=> 5,10-Methenyltetrahydromethanopterin. 5,10-Methenyltetrahydromethanopterin + H2O <=> 5-Formyl-5,6,7,8-tetrahydromethanopterin + H+ (R03464, EC 3.5.4.27). Catalysed by methenyltetrahydromethanopterin cyclohydrolase: Asulf_01966.
4) 5,10-Methenyltetrahydromethanopterin => 5,10-Methylenetetrahydromethanopterin. 5,10-Methylenetetrahydromethanopterin + Coenzyme F420 + H+ <=> 5,10-Methenyltetrahydromethanopterin + Reduced coenzyme F420 (R04456, EC 1.5.98.1). Catalysed by methylenetetrahydromethanopterin dehydrogenase: Asulf_02280.
5) 5,10-Methylenetetrahydromethanopterin => 5-Methyl-5,6,7,8-tetrahydromethanopterin. 5,10-Methylenetetrahydromethanopterin + Reduced coenzyme F420 <=> 5-Methyl-5,6,7,8-tetrahydromethanopterin + Coenzyme F420 (R04464, EC 1.5.98.2). Catalysed by 5,10-methylenetetrahydromethanopterin reductase: Asulf_02156, Asulf_00466.
6) 5-Methyl-5,6,7,8-tetrahydromethanopterin + Coenzyme M <=> 2-(Methylthio)ethanesulfonate. 5-Methyl-5,6,7,8-tetrahydromethanopterin + Coenzyme M + 2 Sodium cation(side 1) <=> 5,6,7,8-Tetrahydromethanopterin + 2-(Methylthio)ethanesulfonate + 2 Sodium cation(side 2) (R04347, EC 7.2.1.4). Catalysed by tetrahydromethanopterin S-methyltransferase subunit H: Asulf_00600.
7) 2-(Methylthio)ethanesulfonate + Coenzyme B => Methane + Coenzyme M 7-mercaptoheptanoylthreonine-phosphate heterodisulfide. Reaction R04541. No gene is listed for this step.
8) Coenzyme M 7-mercaptoheptanoylthreonine-phosphate heterodisulfide => Coenzyme B + Coenzyme M. Coenzyme B + Coenzyme M + 2 Oxidized ferredoxin <=> Coenzyme M 7-mercaptoheptanoylthreonine-phosphate heterodisulfide + 2 Reduced ferredoxin + 2 H+ (R11931, EC 1.8.7.3). Catalysed by heterodisulfide reductase subunit A2: Asulf_00331, Asulf_01081, Asulf_01816; heterodisulfide reductase subunit B2: Asulf_01822, Asulf_01079; heterodisulfide reductase subunit C2: Asulf_01080, Asulf_01821. Alternatively: Coenzyme M 7-mercaptoheptanoylthreonine-phosphate heterodisulfide + Dihydromethanophenazine <=> Coenzyme B + Coenzyme M + Methanophenazine (R04540, EC 1.8.98.1). Catalysed by heterodisulfide reductase subunit D: Asulf_01639. Alternatively: Coenzyme B + Coenzyme M + 2 Coenzyme F420 + 2 Reduced ferredoxin + 2 H+ <=> Coenzyme M 7-mercaptoheptanoylthreonine-phosphate heterodisulfide + 2 Reduced coenzyme F420 + 2 Oxidized ferredoxin (R11928, EC 1.8.98.4). Catalysed by heterodisulfide reductase subunit A2: Asulf_00331, Asulf_01081, Asulf_01816; heterodisulfide reductase subunit B2: Asulf_01822, Asulf_01079; heterodisulfide reductase subunit C2: Asulf_01080, Asulf_01821. Alternatively: Coenzyme B + Coenzyme M + 2 Reduced ferredoxin + 2 H+ <=> Coenzyme M 7-mercaptoheptanoylthreonine-phosphate heterodisulfide + 2 Oxidized ferredoxin + 2 Hydrogen (R11943, EC 1.8.98.5). Catalysed by heterodisulfide reductase subunit A2: Asulf_00331, Asulf_01081, Asulf_01816; heterodisulfide reductase subunit B2: Asulf_01822, Asulf_01079; heterodisulfide reductase subunit C2: Asulf_01080, Asulf_01821; F420-non-reducing hydrogenase large subunit: Asulf_01076; F420-non-reducing hydrogenase iron-sulfur subunit: Asulf_01817, Asulf_01078; F420-non-reducing hydrogenase small subunit: Asulf_01077. Alternatively: Coenzyme B + Coenzyme M + 2 Reduced ferredoxin + 2 CO2 + 2 H+ <=> Coenzyme M 7-mercaptoheptanoylthreonine-phosphate heterodisulfide + 2 Oxidized ferredoxin + 2 Formate (R11944, EC 1.8.98.6). Catalysed by formate dehydrogenase (coenzyme F420) beta subunit: Asulf_01818; heterodisulfide reductase subunit A2: Asulf_00331, Asulf_01081, Asulf_01816; heterodisulfide reductase subunit B2: Asulf_01822, Asulf_01079; heterodisulfide reductase subunit C2: Asulf_01080, Asulf_01821; F420-non-reducing hydrogenase iron-sulfur subunit: Asulf_01817, Asulf_01078.

Methanofuran biosynthesis (module M00935, partly present)
1) D-Glyceraldehyde 3-phosphate => (5-Formylfuran-3-yl)methyl phosphate. (5-Formylfuran-3-yl)methyl phosphate + Orthophosphate + 2 H2O <=> 2 D-Glyceraldehyde 3-phosphate (R10935, EC 4.2.3.153). Catalysed by (5-formylfuran-3-yl)methyl phosphate synthase: Asulf_00733.
2) (5-Formylfuran-3-yl)methyl phosphate => [5-(Aminomethyl)furan-3-yl]methyl phosphate. Reaction R11038. No gene is listed for this step.
3) [5-(Aminomethyl)furan-3-yl]methyl phosphate => [5-(Aminomethyl)furan-3-yl]methyl diphosphate. [5-(Aminomethyl)furan-3-yl]methyl phosphate + ATP <=> [5-(Aminomethyl)furan-3-yl]methyl diphosphate + ADP (R11039, EC 2.7.4.31). Catalysed by 5-(aminomethyl)-3-furanmethanol phosphate kinase: Asulf_00363.
4) New starting compound: L-Tyrosine => Tyramine. L-Tyrosine <=> Tyramine + CO2 (R00736, EC 4.1.1.25). Catalysed by tyrosine decarboxylase / aspartate 1-decarboxylase: Asulf_00822.
5) Tyramine => gamma-Glutamyltyramine. ATP + Tyramine + L-Glutamate <=> ADP + Orthophosphate + gamma-Glutamyltyramine (R10902, EC 6.3.4.24). Catalysed by tyramine---L-glutamate ligase: Asulf_01700.
6) [5-(Aminomethyl)furan-3-yl]methyl diphosphate + gamma-Glutamyltyramine => (4-{4-[2-(gamma-L-Glutamylamino)ethyl]phenoxymethyl}furan-2-yl)methanamine. [5-(Aminomethyl)furan-3-yl]methyl diphosphate + gamma-Glutamyltyramine <=> (4-{4-[2-(gamma-L-Glutamylamino)ethyl]phenoxymethyl}furan-2-yl)methanamine + Diphosphate (R11040, EC 2.5.1.131). Catalysed by (4-(4-[2-(gamma-L-glutamylamino)ethyl]phenoxymethyl)furan-2-yl)methanamine synthase: Asulf_00362.

Serine biosynthesis, glycerate-3P => serine (module M00020, partly present)
1) 3-Phospho-D-glycerate => 3-Phosphonooxypyruvate. 3-Phospho-D-glycerate + NAD+ <=> 3-Phosphonooxypyruvate + NADH + H+ (R01513, EC 1.1.1.95). Catalysed by D-3-phosphoglycerate dehydrogenase / 2-oxoglutarate reductase: Asulf_00760.
2) 3-Phosphonooxypyruvate => O-Phospho-L-serine. Reaction R04173. No gene is listed for this step.
3) O-Phospho-L-serine => L-Serine. O-Phospho-L-serine + H2O <=> L-Serine + Orthophosphate (R00582, EC 3.1.3.3). Catalysed by phosphoserine phosphatase: Asulf_00332.

Further reactions
* Glycine => L-Serine. 5,10-Methylenetetrahydrofolate + Glycine + H2O <=> Tetrahydrofolate + L-Serine (R00945, EC 2.1.2.1). Catalysed by glycine hydroxymethyltransferase: Asulf_02083.
* 2-Phospho-D-glycerate <=> Phosphoenolpyruvate. 2-Phospho-D-glycerate <=> Phosphoenolpyruvate + H2O (R00658, EC 4.2.1.11). Catalysed by enolase 1/2/3: Asulf_00633.
* Oxaloacetate => (S)-Malate. (S)-Malate + NAD+ <=> Oxaloacetate + NADH + H+ (R00342, EC 1.1.1.37). Catalysed by malate dehydrogenase: Asulf_00195.
* Acetate <=> Acetyl-CoA. ATP + Acetate + CoA <=> AMP + Diphosphate + Acetyl-CoA (R00235, EC 6.2.1.1). Catalysed by acetyl-CoA synthetase: Asulf_00908, Asulf_00785, Asulf_00604.
* (2R)-3-Sulfolactate => 3-Sulfopyruvate. (2R)-3-Sulfolactate + NAD+ <=> 3-Sulfopyruvate + NADH + H+ (R07136, EC 1.1.1.37). Catalysed by malate dehydrogenase: Asulf_00195.
* Glycerone phosphate <=> D-Fructose 1,6-bisphosphate. D-Fructose 1,6-bisphosphate <=> Glycerone phosphate + D-Glyceraldehyde 3-phosphate (R01068, EC 4.1.2.13). Catalysed by fructose 1,6-bisphosphate aldolase/phosphatase: Asulf_02300; fructose-bisphosphate aldolase, class I: Asulf_00978; fructose-bisphosphate aldolase / 2-amino-3,7-dideoxy-D-threo-hept-6-ulosonate synthase: Asulf_00941.
* D-Fructose 1,6-bisphosphate => D-Fructose 6-phosphate. D-Fructose 1,6-bisphosphate + H2O <=> D-Fructose 6-phosphate + Orthophosphate (R00762, EC 3.1.3.11). Catalysed by fructose 1,6-bisphosphate aldolase/phosphatase: Asulf_02300.
* D-Ribulose 5-phosphate + Formaldehyde <=> D-arabino-Hex-3-ulose 6-phosphate (R05338, EC 4.1.2.43). Catalysed by bifunctional enzyme Fae/Hps: Asulf_01087; 3-hexulose-6-phosphate synthase / 6-phospho-3-hexuloisomerase: Asulf_00326.
* D-arabino-Hex-3-ulose 6-phosphate <=> D-Fructose 6-phosphate (R05339, EC 5.3.1.27). Catalysed by 6-phospho-3-hexuloisomerase: Asulf_00165, Asulf_00974; 3-hexulose-6-phosphate synthase / 6-phospho-3-hexuloisomerase: Asulf_00326.
* L-Serine => 5,10-Methylenetetrahydromethanopterin. L-Serine + 5,6,7,8-Tetrahydromethanopterin <=> 5,10-Methylenetetrahydromethanopterin + Glycine + H2O (R09099, EC 2.1.2.1). Catalysed by glycine hydroxymethyltransferase: Asulf_02083.
* 2-Phospho-D-glycerate <=> 3-Phospho-D-glycerate (R01518, EC 5.4.2.12). Catalysed by 2,3-bisphosphoglycerate-independent phosphoglycerate mutase: Asulf_00464, Asulf_00589.
* Phosphoenolpyruvate => Enolpyruvoyl-2-diphospho-5'-guanosine. Phosphoenolpyruvate + GTP <=> Enolpyruvoyl-2-diphospho-5'-guanosine + Diphosphate (R12646, EC 2.7.7.105). Catalysed by 2-phospho-L-lactate/phosphoenolpyruvate guanylyltransferase: Asulf_00245.
* Enolpyruvoyl-2-diphospho-5'-guanosine + 7,8-Didemethyl-8-hydroxy-5-deazariboflavin => Dehydro coenzyme F420-0. Enolpyruvoyl-2-diphospho-5'-guanosine + 7,8-Didemethyl-8-hydroxy-5-deazariboflavin <=> GMP + Dehydro coenzyme F420-0 (R12648, EC 2.7.8.28). Catalysed by LPPG:FO 2-phospho-L-lactate transferase: Asulf_01226.
* Formate => CO2. Formate + Coenzyme F420 <=> CO2 + Reduced coenzyme F420 (R10797, EC 1.17.98.3). Catalysed by formate dehydrogenase (coenzyme F420) beta subunit: Asulf_01818.
* Formylmethanofuran => Formate. Formylmethanofuran + H2O <=> Formate + Methanofuran (R08060, EC 1.2.7.12). Catalysed by formylmethanofuran dehydrogenase subunit A: Asulf_01600; formylmethanofuran dehydrogenase subunit B: Asulf_00792, Asulf_01599; formylmethanofuran dehydrogenase subunit C: Asulf_01601; formylmethanofuran dehydrogenase subunit D: Asulf_01598, Asulf_00791; 4Fe-4S ferredoxin: Asulf_00330; 4Fe-4S ferredoxin: Asulf_00793.
* Links Coenzyme M + 5-Methyl-H4SPT and 2-(Methylthio)ethanesulfonate + Tetrahydrosarcinapterin. 5-Methyl-H4SPT + Coenzyme M + 2 Sodium cation(side 1) <=> Tetrahydrosarcinapterin + 2-(Methylthio)ethanesulfonate + 2 Sodium cation(side 2) (R12291, EC 7.2.1.4). Catalysed by tetrahydromethanopterin S-methyltransferase subunit H: Asulf_00600.
* Acetyl-CoA => Pyruvate. 2 Reduced ferredoxin + Acetyl-CoA + CO2 + 2 H+ <=> 2 Oxidized ferredoxin + Pyruvate + CoA (R01196, EC 1.2.7.1). Catalysed by pyruvate ferredoxin oxidoreductase alpha subunit: Asulf_00322; pyruvate ferredoxin oxidoreductase beta subunit: Asulf_00321, Asulf_00879; pyruvate ferredoxin oxidoreductase delta subunit: Asulf_00323; pyruvate ferredoxin oxidoreductase gamma subunit: Asulf_00324, Asulf_00881.
* Pyruvate => Phosphoenolpyruvate. ATP + Pyruvate + H2O <=> AMP + Phosphoenolpyruvate + Orthophosphate (R00199, EC 2.7.9.2). Catalysed by pyruvate, water dikinase: Asulf_00517.
* 5,6,7,8-Tetrahydromethanopterin + Formaldehyde => 5,10-Methylenetetrahydromethanopterin. 5,6,7,8-Tetrahydromethanopterin + Formaldehyde <=> 5,10-Methylenetetrahydromethanopterin + H2O (R08058, EC 4.2.1.147). Catalysed by bifunctional enzyme Fae/Hps: Asulf_01087.

Modules complete in this genome
* F420 biosynthesis, archaea (M00378)
* Acetyl-CoA pathway, CO2 => acetyl-CoA (M00422)
